Carbon fixation pathways in prokaryotes - Vreelandella alkaliphila
KEGG pathway halk00720
Organism: Vreelandella alkaliphila (Prokaryotes > Bacteria > other Gammaproteobacteria > Vreelandella)
Projected from a reference pathway through KEGG orthologs, so not all of it need apply to this organism.
Class: Metabolism > Energy metabolism

Phosphate acetyltransferase-acetate kinase pathway, acetyl-CoA => acetate (module M00579, complete in this genome)
1. Acetyl-CoA <=> Acetyl phosphate. Acetyl-CoA + Orthophosphate <=> CoA + Acetyl phosphate (R00230, EC 2.3.1.8). Catalysed by phosphate acetyltransferase: CUU95_14610; phosphate acetyltransferase: CUU95_01470.
2. Acetyl phosphate <=> Acetate. ATP + Acetate <=> ADP + Acetyl phosphate (R00315, EC 2.7.2.1). Catalysed by acetate kinase: CUU95_01465, CUU95_14615.

Reductive citrate cycle (Arnon-Buchanan cycle) (module M00173, partly present)
1. Acetyl-CoA => Pyruvate. Reaction R01196 or R10866. No gene is listed for this step.
2. Pyruvate => Phosphoenolpyruvate. ATP + Pyruvate + H2O <=> AMP + Phosphoenolpyruvate + Orthophosphate (R00199, EC 2.7.9.2). Catalysed by pyruvate, water dikinase: CUU95_16110.
3. Phosphoenolpyruvate => Oxaloacetate. Orthophosphate + Oxaloacetate <=> H2O + Phosphoenolpyruvate + CO2 (R00345, EC 4.1.1.31). Catalysed by phosphoenolpyruvate carboxylase: CUU95_13975.
4. Oxaloacetate => (S)-Malate. (S)-Malate + NAD+ <=> Oxaloacetate + NADH + H+ (R00342, EC 1.1.1.37). Catalysed by malate dehydrogenase: CUU95_12395.
5. (S)-Malate <=> Fumarate. (S)-Malate <=> Fumarate + H2O (R01082, EC 4.2.1.2). Catalysed by fumarate hydratase, class I: CUU95_15165; fumarate hydratase, class II: aspA (CUU95_16245).
6. Fumarate <=> Succinate. Quinone + Succinate <=> Hydroquinone + Fumarate (R02164, EC 1.3.5.1). Catalysed by succinate dehydrogenase flavoprotein subunit: CUU95_00950; succinate dehydrogenase iron-sulfur subunit: sdhB (CUU95_00945); succinate dehydrogenase cytochrome b subunit: sdhC (CUU95_00960); succinate dehydrogenase membrane anchor subunit: sdhD (CUU95_00955).
7. Succinate => Succinyl-CoA. ATP + Succinate + CoA <=> ADP + Orthophosphate + Succinyl-CoA (R00405, EC 6.2.1.5). Catalysed by succinyl-CoA synthetase alpha subunit: CUU95_00920; succinyl-CoA synthetase beta subunit: CUU95_00925.
8. Succinyl-CoA => 2-Oxoglutarate. Reaction R01197. No gene is listed for this step.
9. 2-Oxoglutarate => Isocitrate. Isocitrate + NADP+ <=> 2-Oxoglutarate + CO2 + NADPH + H+ (R00267, EC 1.1.1.42). Catalysed by isocitrate dehydrogenase: CUU95_00735.
10. Isocitrate => cis-Aconitate. Isocitrate <=> cis-Aconitate + H2O (R01900, EC 4.2.1.3). Catalysed by aconitate hydratase 2 / 2-methylisocitrate dehydratase: acnB (CUU95_16095); aconitate hydratase A / 2-methylisocitrate dehydratase: acnA (CUU95_09025).
11. cis-Aconitate => Citrate. Citrate <=> cis-Aconitate + H2O (R01325, EC 4.2.1.3). Catalysed by aconitate hydratase 2 / 2-methylisocitrate dehydratase: acnB; aconitate hydratase A / 2-methylisocitrate dehydratase: acnA.
12. Citrate => (3S)-Citryl-CoA. Reaction R01322. No gene is listed for this step.
13. (3S)-Citryl-CoA => Oxaloacetate + Acetyl-CoA. Reaction R00354. No gene is listed for this step.

Further reactions
- Acetyl-CoA => Malonyl-CoA. ATP + Acetyl-CoA + HCO3- <=> ADP + Orthophosphate + Malonyl-CoA (R00742, EC 6.4.1.2). Catalysed by acetyl-CoA carboxylase, biotin carboxylase subunit: CUU95_07400, accC (CUU95_14720); acetyl-CoA carboxylase carboxyl transferase subunit alpha: CUU95_03315; acetyl-CoA carboxylase carboxyl transferase subunit beta: CUU95_16355; acetyl-CoA carboxylase biotin carboxyl carrier protein: CUU95_07395, accB (CUU95_14725).
- Acetoacetyl-CoA => Acetyl-CoA. 2 Acetyl-CoA <=> CoA + Acetoacetyl-CoA (R00238, EC 2.3.1.9). Catalysed by acetyl-CoA C-acetyltransferase: CUU95_04165, CUU95_17685, CUU95_17785.
- 10-Formyltetrahydrofolate => 5,10-Methenyltetrahydrofolate. 5,10-Methenyltetrahydrofolate + H2O <=> 10-Formyltetrahydrofolate + H+ (R01655, EC 3.5.4.9). Catalysed by methylenetetrahydrofolate dehydrogenase (NADP+) / methenyltetrahydrofolate cyclohydrolase: CUU95_15095.
- 5,10-Methenyltetrahydrofolate => 5,10-Methylenetetrahydrofolate. 5,10-Methylenetetrahydrofolate + NADP+ <=> 5,10-Methenyltetrahydrofolate + NADPH (R01220, EC 1.5.1.5). Catalysed by methylenetetrahydrofolate dehydrogenase (NADP+) / methenyltetrahydrofolate cyclohydrolase: CUU95_15095.
- 5,10-Methylenetetrahydrofolate => 5-Methyltetrahydrofolate. 5-Methyltetrahydrofolate + NAD+ <=> 5,10-Methylenetetrahydrofolate + NADH + H+ (R07168, EC 1.5.1.54). Catalysed by methylenetetrahydrofolate reductase (NADH): metF (CUU95_05590).
- Acetate => Acetyl-CoA. ATP + Acetate + CoA <=> AMP + Diphosphate + Acetyl-CoA (R00235, EC 6.2.1.1). Catalysed by acetyl-CoA synthetase: acs (CUU95_09890), CUU95_17775.

Modules complete in this genome
- Phosphate acetyltransferase-acetate kinase pathway, acetyl-CoA => acetate (M00579)
